Prephenate biosynthesis in Cupriavidus nantongensis

Class: Metabolic intermediate biosynthesis. Proteins placed by automatic annotation (unreviewed entries).

Sub-pathway: prephenate from chorismate
Step 1 of 1: chorismate mutase (EC 5.4.99.5); prephenate dehydratase (EC 4.2.1.51). Genes: A2G96_05065 (A0A142JQ47)
  chorismate = prephenate [RHEA:13897]
  prephenate + H(+) = 3-phenylpyruvate + CO2 + H2O [RHEA:21648]
